LPS lipid A biosynthesis in Microvirga thermotolerans

Class: Bacterial outer membrane biogenesis. Proteins placed by automatic annotation (unreviewed entries).

Member: UDP-N-acetylglucosamine diphosphorylase (EC 2.7.7.23); glucosamine-1-phosphate N-acetyltransferase (EC 2.3.1.157). Genes: glmU (GDR74_09745, A0A5P9JYK6)
  N-acetyl-alpha-D-glucosamine 1-phosphate + UTP + H(+) = UDP-N-acetyl-alpha-D-glucosamine + diphosphate [RHEA:13509]
  alpha-D-glucosamine 1-phosphate + acetyl-CoA = N-acetyl-alpha-D-glucosamine 1-phosphate + CoA + H(+) [RHEA:13725]
Member: UDP-3-O-(3-hydroxymyristoyl)glucosamine N-acyltransferase (EC 2.3.1.191). Genes: lpxD (GDR74_09350, A0A5P9JYR9)
  a UDP-3-O-[(3R)-3-hydroxyacyl]-alpha-D-glucosamine + a (3R)-hydroxyacyl-[ACP] = a UDP-2-N,3-O-bis[(3R)-3-hydroxyacyl]-alpha-D-glucosamine + holo-[ACP] + H(+) [RHEA:53836]
